Organism: Salinimicrobium sediminis. Proteins placed by automatic annotation (unreviewed entries).

Sub-pathway: 1-deoxy-D-xylulose 5-phosphate from D-glyceraldehyde 3-phosphate and pyruvate
Step 1 of 1: 1-deoxy-D-xylulose-5-phosphate synthase (EC 2.2.1.7). Genes: dxs (SAMN06296241_1124, A0A285X2P7)
  D-glyceraldehyde 3-phosphate + pyruvate + H(+) = 1-deoxy-D-xylulose 5-phosphate + CO2 [RHEA:12605]

Pathway: 1-deoxy-D-xylulose 5-phosphate biosynthesis (metabolic intermediate biosynthesis) in Salinimicrobium sediminis.
